Cell wall organisation > pectin > modification and degradation
Medicago truncatula, MapMan bin assignment (PLAZA 5.0)

Identifier: 21.3.5
Parent bin: Cell wall organisation > pectin
Child terms with annotated genes: Cell wall organisation > pectin > modification and degradation > polygalacturonase activities (20); Cell wall organisation > pectin > modification and degradation > pectate lyase (31); Cell wall organisation > pectin > modification and degradation > pectin acetylesterase (11)

Cell wall organisation > pectin > modification and degradation > polygalacturonase activities (20):
- Medtr8g064560
- Medtr2g035760
- Medtr4g094732
- Medtr4g133840
- Medtr4g133830
- Medtr5g033340
- Medtr5g033680
- Medtr6g005630
- Medtr5g034320
- Medtr5g033350
- Medtr5g033330
- Medtr8g064530
- Medtr1g052315
- Medtr8g064500
- Medtr2g035790
- Medtr3g030540
- Medtr7g091850
- Medtr3g078090
- Medtr6g015785
- Medtr2g060350

Cell wall organisation > pectin > modification and degradation > pectate lyase (31):
Medtr5g035840 Medtr7g102940 Medtr5g019170 Medtr8g078350 Medtr7g009390 Medtr4g064420 Medtr5g038490 Medtr1g062930 Medtr8g078310 Medtr7g059290 Medtr6g021950 Medtr2g023990 Medtr8g468980 Medtr1g111590 Medtr1g047370 Medtr8g078280 Medtr4g132460 Medtr6g011420 Medtr8g078390 Medtr3g086310 Medtr3g086320 Medtr4g104320 Medtr5g019090 Medtr5g019160 Medtr3g070740
Medtr4g107870 Medtr3g030900 Medtr1g069950 Medtr5g019060 Medtr5g038510 Medtr3g075320

Cell wall organisation > pectin > modification and degradation > pectin acetylesterase (11):
- Medtr1g085070
- Medtr1g085620
- Medtr1g101000
- Medtr1g101020
- Medtr4g124320
- Medtr5g042650
- Medtr7g060760
- Medtr7g110900
- Medtr7g111280
- Medtr8g072000
- Medtr8g072010
